# Secondary metabolism > phenolics > flavonoid biosynthesis > dihydroflavonols > flavonoid 3'-hydroxylase

Organism: Manihot esculenta
Source: MapMan bin assignment (MapMan store resource 540)

Genes assigned to this bin (1):
- LOC110617654 (flavonoid 3'-monooxygenase)

Identifier: 9.2.2.5.1
Parent bin: Secondary metabolism > phenolics > flavonoid biosynthesis > dihydroflavonols
